Pyridoxal 5'-phosphate biosynthesis in Campylobacter corcagiensis

Class: Cofactor biosynthesis. Proteins placed by automatic annotation (unreviewed entries).

Member: pyridoxal 5'-phosphate synthase (glutamine hydrolyzing) (EC 4.3.3.6). Genes: pdxS (IMC76_00940, A0A7M1LFT8)
  aldehydo-D-ribose 5-phosphate + D-glyceraldehyde 3-phosphate + L-glutamine = pyridoxal 5'-phosphate + L-glutamate + phosphate + 3 H2O + H(+) [RHEA:31507]
